Organism: Sorghum bicolor
Source: MapMan bin assignment (PLAZA 5.0)

Transcription factor (3):
LOC8064787 LOC8059393 LOC8082581

MapMan bin: External stimuli response > temperature > cold response > ICE-CBF cold acclimation transcriptional cascade
Identifier: 26.4.3.4
Parent bin: External stimuli response > temperature > cold response
Child terms with annotated genes: External stimuli response > temperature > cold response > ICE-CBF cold acclimation transcriptional cascade > transcription factor (ICE1/2) (3)
